Organism: Cryomorpha ignava. Proteins placed by automatic annotation (unreviewed entries).

Sub-pathway: menaquinol from 1,4-dihydroxy-2-naphthoate
Step 1 of 2: 1,4-dihydroxy-2-naphthoate polyprenyltransferase (EC 2.5.1.74). Genes: menA (G3O08_05385, A0A7K3WMQ3)
  an all-trans-polyprenyl diphosphate + 1,4-dihydroxy-2-naphthoate + H(+) = a 2-demethylmenaquinol + CO2 + diphosphate [RHEA:26478]
Step 2 of 2: demethylmenaquinone methyltransferase (EC 2.1.1.163). Genes: ubiE (G3O08_07540, A0A7K3WNW9)
  a 2-demethylmenaquinol + S-adenosyl-L-methionine = a menaquinol + S-adenosyl-L-homocysteine + H(+) [RHEA:42640]

Not placed at a step:
Member: 2-succinyl-5-enolpyruvyl-6-hydroxy-3-cyclohexene-1-carboxylic-acid synthase (EC 2.2.1.9). Genes: menD (G3O08_05375, A0A7K3WN12)
  isochorismate + 2-oxoglutarate + H(+) = 5-enolpyruvoyl-6-hydroxy-2-succinyl-cyclohex-3-ene-1-carboxylate + CO2 [RHEA:25593]
Member: 1,4-dihydroxy-2-naphthoyl-CoA synthase (EC 4.1.3.36). Genes: menB (G3O08_09295, A0A7K3WPV5)
  2-succinylbenzoyl-CoA + H(+) = 1,4-dihydroxy-2-naphthoyl-CoA + H2O [RHEA:26562]

Pathway: menaquinone biosynthesis (quinol/quinone metabolism) in Cryomorpha ignava.
